# Fatty acid degradation - Alkalibacterium sp. f15
KEGG pathway alkf00071
Organism: Alkalibacterium sp. f15 (Prokaryotes > Bacteria > Bacilli > Alkalibacterium)
Projected from a reference pathway through KEGG orthologs, so not all of it need apply to this organism.
Only part of this genome's gene assignments is listed here.
Class: Metabolism > Lipid metabolism

[Reactions]
- Primary alcohol <=> Aldehyde. Primary alcohol + NAD+ <=> Aldehyde + NADH + H+ (R00623, EC 1.1.1.1). Catalysed by acetaldehyde dehydrogenase / alcohol dehydrogenase: adhE (ACO1PF_00005).
